Pentose and glucuronate interconversion in Alteribacillus bidgolensis

Class: Carbohydrate metabolism. Proteins placed by automatic annotation (unreviewed entries).

Member: mannonate dehydratase (EC 4.2.1.8). Genes: uxuA (SAMN05216352_102148, A0A1G8EBM2), uxuA (SAMN05216352_10529, A0A1G8I4Q1)
  D-mannonate = 2-dehydro-3-deoxy-D-gluconate + H2O [RHEA:20097]
Member: glucuronate isomerase (EC 5.3.1.12). Genes: uxaC (SAMN05216352_10528, A0A1G8I408)
  aldehydo-D-galacturonate = keto-D-tagaturonate [RHEA:27702]
  D-glucuronate = D-fructuronate [RHEA:13049]
